Pyridoxine 5'-phosphate biosynthesis in Saccharothrix syringae

Class: Cofactor biosynthesis. Proteins placed by automatic annotation (unreviewed entries).

Sub-pathway: pyridoxine 5'-phosphate from D-erythrose 4-phosphate
Step 3 of 5: phosphoserine transaminase (EC 2.6.1.52). Genes: serC (EKG83_02620, A0A5Q0GSQ1)
  4-(phosphooxy)-L-threonine + 2-oxoglutarate = (R)-3-hydroxy-2-oxo-4-phosphooxybutanoate + L-glutamate [RHEA:16573]
  O-phospho-L-serine + 2-oxoglutarate = 3-phosphooxypyruvate + L-glutamate [RHEA:14329]
